KBase model GCF_000828855.1: Benzoate degradation
Organism: Metamycoplasma canadense
3 reactions.
The model file names no subsystems; reactions are grouped by the subsystem or pathway that their identifiers have in BiGG, VMH, KEGG or MetaCyc, so a group may be only a fragment of its pathway.

1. 4-hydroxybenzoate,NADPH:oxygen oxidoreductase (3-hydroxylating) (rxn00962_c0), EC 1.14.13.2, 1.14.13.33
   H2O + NADP + Protocatechuate => NADPH + O2 + H+ + 4-Hydroxybenzoate  (cytosol)

2. 2-hydroxymuconate-semialdehyde formylhydrolase (rxn01896_c0), EC 3.7.1.9
   Formate + H+ + Oxopent-4-enoate => H2O + 2-Hydroxymuconic semialdehyde  (cytosol)

3. Catechol:oxygen 2,3-oxidoreductase(decyclizing) (rxn00587_c0), EC 1.13.11.2
   H+ + 2-Hydroxymuconic semialdehyde => O2 + Catechol  (cytosol)